A KEGG organism pathway
Organism: Fusobacterium varium (Prokaryotes > Bacteria > Fusobacteriota > Fusobacterium)
The steps and any description are KEGG's general ones. This genome's genes are matched to them by orthology.

## Reactions
* dTDP-glucose => dTDP-4-oxo-6-deoxy-D-glucose. dTDP-glucose <=> dTDP-4-oxo-6-deoxy-D-glucose + H2O (R06513, EC 4.2.1.46). Catalysed by dTDP-glucose 4,6-dehydratase: rffG (FV113G1_07490), FV113G1_07720.
* (S)-4-Hydroxymandelate => 4-Hydroxyphenylglyoxylate. (S)-4-Hydroxymandelate + Oxygen <=> 4-Hydroxyphenylglyoxylate + Hydrogen peroxide (R06633, EC 1.1.3.46). Catalysed by 4-hydroxymandelate oxidase: FV113G1_10750.

The pathway described above: Biosynthesis of vancomycin group antibiotics - Fusobacterium varium
KEGG pathway fva01055
Class: Metabolism > Metabolism of terpenoids and polyketides
